F511_14425 targets
Dorcoceras hygrometricum, PlantRegMap

Method: promoter motif matches that lie in conserved elements or pass the FunTFBS conservation filter

Targets with a functional binding site (FunTFBS) (36):
F511_03017, F511_03769, F511_04008, F511_06405, F511_06847, F511_08449, F511_08733, F511_09866, F511_12430, F511_13792, F511_14124, F511_14750, F511_15111, F511_16643, F511_17346, F511_17501, F511_17957, F511_18373, F511_19188, F511_21745, F511_24488, F511_25230, F511_25969, F511_26012, F511_26470,
F511_28586, F511_30692, F511_31181, F511_31211, F511_32031, F511_32522, F511_32812, F511_33348, F511_34399, F511_37548, F511_40982

Targets with a motif in a conserved element (212):
F511_00600, F511_00851, F511_01049, F511_01866, F511_02015, F511_02079, F511_02584, F511_02783, F511_02990, F511_03000, F511_03146, F511_03187, F511_03196, F511_03256, F511_03322, F511_03452, F511_04131, F511_04276, F511_04512, F511_04662, F511_04887, F511_04904, F511_05038, F511_05110, F511_05240,
F511_05246, F511_06175, F511_06302, F511_06368, F511_06550, F511_06567, F511_06712, F511_06761, F511_07081, F511_07134, F511_07183, F511_07861, F511_08113, F511_08231, F511_08237, F511_08312, F511_08324, F511_08645, F511_08814, F511_09118, F511_09719, F511_09857, F511_10125, F511_10226, F511_10334,
F511_10526, F511_10544, F511_10678, F511_10799, F511_11213, F511_11660, F511_11939, F511_11944, F511_12358, F511_12400, F511_12501, F511_12502, F511_12503, F511_12572, F511_12739, F511_13086, F511_13556, F511_13559, F511_14231, F511_14891, F511_14955, F511_14984, F511_15081, F511_15675, F511_15700,
F511_15945, F511_16020, F511_16125, F511_16229, F511_16296, F511_16389, F511_16591, F511_16652, F511_17230, F511_17552, F511_17746, F511_18298, F511_18513, F511_18532, F511_18705, F511_19124, F511_19304, F511_19465, F511_19534, F511_19830, F511_19881, F511_20191, F511_20334, F511_20497, F511_20649,
F511_20711, F511_20815, F511_20940, F511_20983, F511_21058, F511_21200, F511_21407, F511_21460, F511_21541, F511_21599, F511_21661, F511_21668, F511_21686, F511_21778, F511_21779, F511_22169, F511_22363, F511_22445, F511_22617, F511_22618, F511_23090, F511_23220, F511_23315, F511_23443, F511_23505,
F511_23922, F511_23939, F511_24154, F511_24319, F511_24616, F511_24690, F511_25554, F511_25623, F511_26285, F511_26638, F511_26641, F511_26696, F511_26783, F511_27090, F511_27200, F511_27589, F511_27714, F511_27963, F511_28063, F511_28093, F511_28333, F511_28478, F511_28827, F511_29091, F511_29130,
F511_29162, F511_29386, F511_29458, F511_29699, F511_29782, F511_29890, F511_30105, F511_30652, F511_30684, F511_30690, F511_30700, F511_30723, F511_31148, F511_31317, F511_31612, F511_32067, F511_32234, F511_32251, F511_32536, F511_32576, F511_32646, F511_32799, F511_33005, F511_33354, F511_33458,
F511_33687, F511_34051, F511_34414, F511_34669, F511_35323, F511_35448, F511_35590, F511_35637, F511_36023, F511_36058, F511_37319, F511_37592, F511_37714, F511_38154, F511_38260, F511_38361, F511_38426, F511_39079, F511_39225, F511_39596, F511_40292, F511_40563, F511_40610, F511_40735, F511_40771,
F511_40842, F511_40848, F511_41079, F511_41184, F511_41242, F511_41500, F511_41640, F511_42204, F511_42207, F511_42492, F511_42777, F511_42968
